Organism: Hanamia caeni. Proteins placed by automatic annotation (unreviewed entries).

Sub-pathway: protoheme from protoporphyrin-IX
Step 1 of 1: protoporphyrin ferrochelatase (EC 4.98.1.1); coproporphyrin ferrochelatase (EC 4.99.1.9). Genes: hemH (EFY79_12070, A0A3M9NCZ4)
  heme b + 2 H(+) = protoporphyrin IX + Fe(2+) [RHEA:22584]
  Fe-coproporphyrin III + 2 H(+) = coproporphyrin III + Fe(2+) [RHEA:49572]

Pathway: protoheme biosynthesis (porphyrin-containing compound metabolism) in Hanamia caeni.
